Organism: Aerosticca soli. Proteins placed by automatic annotation (unreviewed entries).

Sub-pathway: (R)-lactate from methylglyoxal
Step 2 of 2: hydroxyacylglutathione hydrolase (EC 3.1.2.6). Genes: gloB (ALSL_1180, A0A2Z6E5V3)
  an S-(2-hydroxyacyl)glutathione + H2O = a 2-hydroxy carboxylate + glutathione + H(+) [RHEA:21864]

Pathway: methylglyoxal degradation (secondary metabolite metabolism) in Aerosticca soli.
